Organism: Homo sapiens
Evidence: text mining, prediction, high-throughput screens or automatic expansion of pathway diagrams; not curated as such by hand

Text-mined or predicted regulation:
NFKB1 complex induces transcription of [this gene product] [ExTRI; PMID 24955228]
NFKB1+NFKB2 complex induces transcription of [this gene product] [ExTRI; PMID 24955228]
NFKB1+REL complex induces transcription of [this gene product] [ExTRI; PMID 24955228]
NFKB1+RELA complex induces transcription of [this gene product] [ExTRI; PMID 24955228]
NFKB1+RELB complex induces transcription of [this gene product] [ExTRI; PMID 24955228]
NFKB2 complex induces transcription of [this gene product] [ExTRI; PMID 24955228]
NFKB2+REL complex induces transcription of [this gene product] [ExTRI; PMID 24955228]
NFKB2+RELA complex induces transcription of [this gene product] [ExTRI; PMID 24955228]
NFKB2+RELB complex induces transcription of [this gene product] [ExTRI; PMID 24955228]
REL complex induces transcription of [this gene product] [ExTRI; PMID 24955228]
RELA complex induces transcription of [this gene product] [ExTRI; PMID 24955228]
RELA+RELB complex induces transcription of [this gene product] [ExTRI; PMID 24955228]
RELB complex induces transcription of [this gene product] [ExTRI; PMID 24955228]
REL+RELA complex induces transcription of [this gene product] [ExTRI; PMID 24955228]
REL+RELB complex induces transcription of [this gene product] [ExTRI; PMID 24955228]
Transcription factors without a cited paper, each regulates transcription of [this gene product]: CTCF, EGR1 [PAZAR, DoRothEA confidence D]

Intercellular roles and location: ecm, secreted

Target: DEFB124
Identifier: Q8NES8
Protein name: Beta-defensin 124